Organism: Physcomitrium patens
Source: MapMan bin assignment (PLAZA 5.0)

Genes assigned to this bin (2):
- Pp3c15_12580
- LOC112292413 (zinc finger CCCH domain-containing protein 19)

MapMan bin: Chromatin organisation > DNA methylation > RNA-directed DNA methylation (RdDM) pathway > non-canonical RdDM pathway > protein factor (NERD)
Identifier: 12.5.1.15.1
Parent bin: Chromatin organisation > DNA methylation > RNA-directed DNA methylation (RdDM) pathway > non-canonical RdDM pathway
